Regulon: Tp5g14310 targets
Species: Thellungiella parvula
Database: PlantRegMap
Method: promoter scan with the factor's binding motif, no further support

Genes with the motif in their promoter (173):
Tp1g01450, Tp3g33850, Tp6g05920, Tp2g19290, Tp1g01440, Tp7g30180, Tp7g06220, Tp2g16210, Tp5g24110, Tp1g15200, Tp5g35510, Tp6g17080, Tp5g33680, Tp6g05430, Tp5g00920, Tp3g28220, Tp1g05640, Tp1g02440, Tp6g33220, Tp4g29900, Tp4g02000, Tp1g28160, Tp1g08000, Tp5g28390, Tp7g37520,
Tp6g32870, Tp2g16740, Tp6g22000, Tp5g30920, Tp1g14150, Tp2g20600, Tp6g36770, Tp1g26270, Tp6g36140, Tp6g18910, Tp4g02950, Tp7g28080, Tp6g06300, Tp7g26930, Tp1g08180, Tp5g10260, Tp5g26970, Tp2g12050, Tp5g21910, Tp2g24770, Tp4g29210, Tp7g12480, Tp7g01380, Tp3g16200, Tp5g30690,
Tp2g21310, Tp5g31390, Tp5g14000, Tp1g07130, Tp4g25700, Tp2g01440, Tp6g38900, Tp5g22730, Tp5g27160, Tp1g33080, Tp6g07440, Tp6g36300, Tp1g08470, Tp7g28930, Tp5g36030, Tp3g30320, Tp7g03500, Tp1g38470, Tp3g31280, Tp6g00550, Tp2g18650, Tp2g07440, Tp7g29790, Tp1g41930, Tp6g19620,
Tp6g24270, Tp5g06100, Tp1g01760, Tp7g02810, Tp3g12580, Tp6g12970, Tp1g36320, Tp6g29420, Tp3g30310, Tp7g06090, Tp5g33380, Tp5g10710, Tp3g00070, Tp1g13420, Tp7g20790, Tp7g13330, Tp6g02210, Tp1g06760, Tp4g25140, Tp5g22010, Tp7g23970, Tp2g20520, Tp2g02970, Tp6g17070, Tp1g19920,
Tp6g18610, Tp3g19540, Tp7g35890, Tp3g20630, Tp1g27080, Tp7g12640, Tp1g25200, Tp5g30980, Tp5g22310, Tp6g01810, Tp2g00210, Tp5g28660, Tp7g28710, Tp3g03850, Tp6g15180, Tp5g03080, Tp1g35960, Tp7g04170, Tp5g24850, Tp6g34520, Tp2g16330, Tp5g26520, Tp5g27170, Tp5g02580, Tp3g16460,
Tp4g14170, Tp6g36510, Tp2g28400, Tp1g35860, Tp6g25520, Tp7g16360, Tp6g18660, Tp4g11550, Tp7g28920, Tp6g26780, Tp7g25590, Tp1g30130, Tp3g03190, Tp6g11240, Tp5g20150, Tp6g04180, Tp2g27050, Tp4g14700, Tp3g29590, Tp5g09110, Tp6g15590, Tp3g19420, Tp7g00130, Tp2g21280, Tp6g33560,
Tp6g13510, Tp1g01340, Tp1g35950, Tp4g21260, Tp3g03090, Tp4g25990, Tp2g26060, Tp1g00390, Tp2g20150, Tp7g26140, Tp6g30690, Tp3g07680, Tp1g38820, Tp3g10960, Tp3g10470, Tp6g05520, Tp6g27470, Tp7g34610, Tp5g35940, Tp6g04380, Tp2g06540, Tp2g00430, Tp7g18020
